Pathway: Amino sugar and nucleotide sugar metabolism - Streptomyces rutgersensis
KEGG pathway srug00520
Organism: Streptomyces rutgersensis (Prokaryotes > Bacteria > Actinomycetota > Streptomyces)
Projected from a reference pathway through KEGG orthologs, so not all of it need apply to this organism.
Class: Metabolism > Glycan biosynthesis and metabolism

UDP-MurNAc biosynthesis, Fru-6P => UDP-MurNAc (module M00995, complete in this genome):
1. D-Fructose 6-phosphate => D-Glucosamine 6-phosphate. L-Glutamine + D-Fructose 6-phosphate <=> L-Glutamate + D-Glucosamine 6-phosphate (R00768, EC 2.6.1.16). Catalysed by glutamine---fructose-6-phosphate transaminase (isomerizing): glmS (F0345_08990), glmS (F0345_10600).
2. D-Glucosamine 6-phosphate <=> alpha-D-Glucosamine 1-phosphate. alpha-D-Glucosamine 1-phosphate <=> D-Glucosamine 6-phosphate (R02060, EC 5.4.2.10). Catalysed by phosphoglucosamine mutase: F0345_10625.
3. alpha-D-Glucosamine 1-phosphate => N-Acetyl-alpha-D-glucosamine 1-phosphate. Acetyl-CoA + alpha-D-Glucosamine 1-phosphate <=> CoA + N-Acetyl-alpha-D-glucosamine 1-phosphate (R05332, EC 2.3.1.157). Catalysed by bifunctional UDP-N-acetylglucosamine pyrophosphorylase / glucosamine-1-phosphate N-acetyltransferase: glmU (F0345_17965).
4. N-Acetyl-alpha-D-glucosamine 1-phosphate => UDP-N-acetyl-alpha-D-glucosamine. UTP + N-Acetyl-alpha-D-glucosamine 1-phosphate <=> Diphosphate + UDP-N-acetyl-alpha-D-glucosamine (R00416, EC 2.7.7.23). Catalysed by bifunctional UDP-N-acetylglucosamine pyrophosphorylase / glucosamine-1-phosphate N-acetyltransferase: glmU.
5. UDP-N-acetyl-alpha-D-glucosamine => UDP-N-acetyl-3-(1-carboxyvinyl)-D-glucosamine. Phosphoenolpyruvate + UDP-N-acetyl-alpha-D-glucosamine <=> UDP-N-acetyl-3-(1-carboxyvinyl)-D-glucosamine + Orthophosphate (R00660, EC 2.5.1.7). Catalysed by UDP-N-acetylglucosamine 1-carboxyvinyltransferase: murA (F0345_19000), F0345_23755.
6. UDP-N-acetyl-3-(1-carboxyvinyl)-D-glucosamine => UDP-N-acetylmuramate. UDP-N-acetylmuramate + NAD+ <=> UDP-N-acetyl-3-(1-carboxyvinyl)-D-glucosamine + NADH + H+ (R03191, EC 1.3.1.98). Catalysed by UDP-N-acetylmuramate dehydrogenase: F0345_10930. Alternatively: UDP-N-acetylmuramate + NADP+ <=> UDP-N-acetyl-3-(1-carboxyvinyl)-D-glucosamine + NADPH + H+ (R03192, EC 1.3.1.98). Catalysed by UDP-N-acetylmuramate dehydrogenase: F0345_10930.

UDP-Glc biosynthesis, Glc => UDP-Glc (module M00549, complete in this genome):
1. alpha-D-Glucose => alpha-D-Glucose 6-phosphate. ATP + alpha-D-Glucose <=> ADP + alpha-D-Glucose 6-phosphate (R01786, EC 2.7.1.2). Catalysed by glucokinase: F0345_01795, F0345_06330, F0345_16325, F0345_24730, F0345_26720. Alternatively: Polyphosphate + alpha-D-Glucose <=> Polyphosphate + alpha-D-Glucose 6-phosphate (R02189, EC 2.7.1.63). Catalysed by polyphosphate glucokinase: F0345_09115.
2. alpha-D-Glucose 6-phosphate <=> D-Glucose 1-phosphate. D-Glucose 1-phosphate <=> alpha-D-Glucose 6-phosphate (R00959, EC 5.4.2.2). Catalysed by phosphoglucomutase: F0345_02500.
3. D-Glucose 1-phosphate <=> UDP-glucose. UTP + D-Glucose 1-phosphate <=> Diphosphate + UDP-glucose (R00289, EC 2.7.7.9). Catalysed by UTP--glucose-1-phosphate uridylyltransferase: galU (F0345_17560).

GDP-D-Rha4N biosynthesis, Fru-6P => GDP-D-Rha4N (module M01006, complete in this genome):
1. D-Fructose 6-phosphate <=> D-Mannose 6-phosphate. D-Mannose 6-phosphate <=> D-Fructose 6-phosphate (R00772, EC 5.3.1.8). Catalysed by mannose-6-phosphate isomerase: manA (F0345_18685).
2. D-Mannose 6-phosphate <=> D-Mannose 1-phosphate (R01818, EC 5.4.2.8). Catalysed by phosphomannomutase: F0345_09680, F0345_18670; mannose-1-phosphate guanylyltransferase / phosphomannomutase: F0345_03010.
3. D-Mannose 1-phosphate <=> GDP-mannose. GTP + D-Mannose 1-phosphate <=> Diphosphate + GDP-mannose (R00885, EC 2.7.7.13). Catalysed by mannose-1-phosphate guanylyltransferase: F0345_18610; mannose-1-phosphate guanylyltransferase / phosphomannomutase: F0345_03010.
4. GDP-mannose => GDP-4-dehydro-6-deoxy-D-mannose. GDP-mannose <=> GDP-4-dehydro-6-deoxy-D-mannose + H2O (R00888, EC 4.2.1.47). Catalysed by GDPmannose 4,6-dehydratase: F0345_01415.
5. GDP-4-dehydro-6-deoxy-D-mannose => GDP-4-amino-4,6-dideoxy-alpha-D-mannose. GDP-4-amino-4,6-dideoxy-alpha-D-mannose + 2-Oxoglutarate <=> GDP-4-dehydro-6-deoxy-D-mannose + L-Glutamate (R10460, EC 2.6.1.102). Catalysed by perosamine synthetase: F0345_01345.

UDP-Gal biosynthesis, Gal => UDP-Gal (module M00554, complete in this genome):
1. alpha-D-Galactose => alpha-D-Galactose 1-phosphate. ATP + alpha-D-Galactose <=> ADP + alpha-D-Galactose 1-phosphate (R01092, EC 2.7.1.6). Catalysed by galactokinase: galK (F0345_17900).
2. alpha-D-Galactose 1-phosphate <=> UDP-alpha-D-galactose. UDP-glucose + alpha-D-Galactose 1-phosphate <=> D-Glucose 1-phosphate + UDP-alpha-D-galactose (R00955, EC 2.7.7.12). Catalysed by UDPglucose--hexose-1-phosphate uridylyltransferase: galT (F0345_17890).

Further reactions:
- UDP-glucose => UDP-glucuronate. UDP-glucose + H2O + 2 NAD+ <=> UDP-glucuronate + 2 NADH + 2 H+ (R00286, EC 1.1.1.22). Catalysed by UDPglucose 6-dehydrogenase: F0345_18550.
- UDP-glucose <=> UDP-alpha-D-galactose (R00291, EC 5.1.3.2). Catalysed by UDP-glucose 4-epimerase: F0345_11690, galE (F0345_17895), galE (F0345_18820).
- D-Glucosamine 6-phosphate => D-Fructose 6-phosphate. D-Glucosamine 6-phosphate + H2O <=> D-Fructose 6-phosphate + Ammonia (R00765, EC 3.5.99.6). Catalysed by glucosamine-6-phosphate deaminase: nagB (F0345_01785), nagB (F0345_20250).
- Chitin => N-Acetyl-D-glucosamine. Chitin + H2O <=> N-Acetyl-D-glucosamine + Chitin (R01206, EC 3.2.1.14). Catalysed by chitinase: F0345_03200, F0345_20785, F0345_20790.
- N-Acetyl-D-mannosamine 6-phosphate <=> N-Acetyl-D-glucosamine 6-phosphate. N-Acetyl-D-glucosamine 6-phosphate <=> N-Acetyl-D-mannosamine 6-phosphate (R02087, EC 5.1.3.9). Catalysed by N-acylglucosamine-6-phosphate 2-epimerase: F0345_01790.
- N-Acetyl-D-glucosamine 6-phosphate => D-Glucosamine 6-phosphate. N-Acetyl-D-glucosamine 6-phosphate + H2O <=> D-Glucosamine 6-phosphate + Acetate (R02059, EC 3.5.1.25). Catalysed by N-acetylglucosamine-6-phosphate deacetylase: nagA (F0345_16320).
- N-Acetyl-D-glucosamine => N-Acetyl-D-glucosamine 6-phosphate. Protein N(pi)-phospho-L-histidine + N-Acetyl-D-glucosamine <=> Protein histidine + N-Acetyl-D-glucosamine 6-phosphate (R05199, EC 2.7.1.193). Catalysed by sugar PTS system EIIA component: F0345_03035; N-acetylglucosamine PTS system EIICBA or EIICB component: F0345_19245.
- Chitosan => D-Glucosaminide. Chitosan + H2O <=> D-Glucosaminide + Chitosan (R02833, EC 3.2.1.132). Catalysed by chitosanase: F0345_05825.
- Chitin => Chitobiose. Chitin + H2O <=> Chitobiose + Chitin (R02334, EC 3.2.1.14). Catalysed by chitinase: F0345_03200, F0345_20785, F0345_20790.
- Chitobiose => N-Acetyl-D-glucosamine. Chitobiose + H2O <=> 2 N-Acetyl-D-glucosamine (R00022, EC 3.2.1.52). Catalysed by beta-N-acetylhexosaminidase: F0345_08820, F0345_20245; hexosaminidase: F0345_09910, F0345_19030.
- N-Acetylmuramic acid 6-phosphate <=> N-Acetyl-D-glucosamine 6-phosphate. (R)-Lactate + N-Acetyl-D-glucosamine 6-phosphate <=> N-Acetylmuramic acid 6-phosphate + H2O (R08555, EC 4.2.1.126). Catalysed by N-acetylmuramic acid 6-phosphate etherase: murQ (F0345_16460).
- N-Acetylmuramate => N-Acetylmuramic acid 6-phosphate. N-Acetylmuramate + Protein N(pi)-phospho-L-histidine <=> N-Acetylmuramic acid 6-phosphate + Protein histidine (R08559, EC 2.7.1.192). Catalysed by sugar PTS system EIIA component: F0345_03035.
- alpha-D-Glucose 6-phosphate <=> beta-D-Fructose 6-phosphate (R02740, EC 5.3.1.9). Catalysed by glucose-6-phosphate isomerase: F0345_05490.
- alpha-D-Glucose 6-phosphate <=> D-Fructose 6-phosphate (R13199, EC 5.3.1.9). Catalysed by glucose-6-phosphate isomerase: F0345_05490.
- D-Glucose 1-phosphate => dTDP-glucose. dTTP + D-Glucose 1-phosphate <=> Diphosphate + dTDP-glucose (R02328, EC 2.7.7.24). Catalysed by glucose-1-phosphate thymidylyltransferase: rfbA (F0345_27445).
- D-Fructose => D-Fructose 6-phosphate. ATP + D-Fructose <=> ADP + D-Fructose 6-phosphate (R00760, EC 2.7.1.4). Catalysed by fructokinase: F0345_01015, F0345_24535.
- D-Glucose => alpha-D-Glucose 6-phosphate. Protein N(pi)-phospho-L-histidine + D-Glucose <=> Protein histidine + alpha-D-Glucose 6-phosphate (R02738, EC 2.7.1.199). Catalysed by sugar PTS system EIIA component: F0345_03035.

Modules complete in this genome:
- UDP-Glc biosynthesis, Glc => UDP-Glc (M00549)
- UDP-Gal biosynthesis, Gal => UDP-Gal (M00554)
- UDP-GlcNAc biosynthesis, prokaryotes, Fru-6P => UDP-GlcNAc (M00909)
- UDP-MurNAc biosynthesis, Fru-6P => UDP-MurNAc (M00995)
- GDP-D-Rha4N biosynthesis, Fru-6P => GDP-D-Rha4N (M01006)
- GDP-Man biosynthesis, Fru-6P => GDP-Man (M01000)
